Protein glycosylation in Methanofollis liminatans DSM 4140

Class: Protein modification. Proteins placed by automatic annotation (unreviewed entries).

Other members. Genes: Metli_2406 (J0SCA0)
